# Pantothenate and CoA biosynthesis - Ruminococcus sp. SR1/5
KEGG pathway rum00770
Organism: Ruminococcus sp. SR1/5 (Prokaryotes > Bacteria > Clostridia > Ruminococcus)
Genes are placed on KEGG's reference pathway by orthology. The organism may not use every step.
Only part of this genome's gene assignments is listed here.
Class: Metabolism > Metabolism of cofactors and vitamins

Coenzyme A biosynthesis, pantothenate => CoA (module M00120, complete in this genome)
1. Pantothenate => D-4'-Phosphopantothenate. ATP + Pantothenate <=> ADP + D-4'-Phosphopantothenate (R03018, EC 2.7.1.33). Catalysed by type III pantothenate kinase: CK1_06180.
2. D-4'-Phosphopantothenate => (R)-4'-Phosphopantothenoyl-L-cysteine. CTP + D-4'-Phosphopantothenate + L-Cysteine <=> CMP + Diphosphate + (R)-4'-Phosphopantothenoyl-L-cysteine (R04231, EC 6.3.2.5). Catalysed by phosphopantothenoylcysteine decarboxylase / phosphopantothenate---cysteine ligase: CK1_06150.
3. (R)-4'-Phosphopantothenoyl-L-cysteine => Pantetheine 4'-phosphate. (R)-4'-Phosphopantothenoyl-L-cysteine <=> Pantetheine 4'-phosphate + CO2 (R03269, EC 4.1.1.36). Catalysed by phosphopantothenoylcysteine decarboxylase / phosphopantothenate---cysteine ligase: CK1_06150.
4. Pantetheine 4'-phosphate <=> Dephospho-CoA. ATP + Pantetheine 4'-phosphate <=> Diphosphate + Dephospho-CoA (R03035, EC 2.7.7.3). Catalysed by pantetheine-phosphate adenylyltransferase: CK1_07790.
5. Dephospho-CoA => CoA. ATP + Dephospho-CoA <=> ADP + CoA (R00130, EC 2.7.1.24). Catalysed by dephospho-CoA kinase: CK1_12130.

Pantothenate biosynthesis, valine/L-aspartate => pantothenate (module M00119, partly present)
1. L-Valine <=> 3-Methyl-2-oxobutanoic acid. L-Valine + 2-Oxoglutarate <=> 3-Methyl-2-oxobutanoic acid + L-Glutamate (R01214, EC 2.6.1.42). Catalysed by branched-chain amino acid aminotransferase: CK1_00430.
2. 3-Methyl-2-oxobutanoic acid => 2-Dehydropantoate. Reaction R01226.
3. 2-Dehydropantoate <=> (R)-Pantoate. (R)-Pantoate + NADP+ <=> 2-Dehydropantoate + NADPH + H+ (R02472, EC 1.1.1.169). Catalysed by 2-dehydropantoate 2-reductase: CK1_25900, CK1_35670.
4. New starting compound: L-Aspartate => beta-Alanine. L-Aspartate <=> beta-Alanine + CO2 (R00489, EC 4.1.1.11). Catalysed by aspartate 1-decarboxylase: CK1_24080.
5. (R)-Pantoate + beta-Alanine => Pantothenate. ATP + (R)-Pantoate + beta-Alanine <=> AMP + Diphosphate + Pantothenate (R02473, EC 6.3.2.1). Catalysed by pantoate--beta-alanine ligase: CK1_24070.

Further reactions
3-Aminopropanal => beta-Alanine. 3-Aminopropanal + NAD+ + H2O <=> beta-Alanine + NADH + H+ (R00904, EC 1.2.1.3). Catalysed by aldehyde dehydrogenase (NAD+): CK1_37570.
CoA + Apo-[acyl-carrier protein] => Acyl-carrier protein + Adenosine 3',5'-bisphosphate. CoA + Apo-[acyl-carrier protein] <=> Adenosine 3',5'-bisphosphate + Acyl-carrier protein (R01625, EC 2.7.8.-). Catalysed by 4'-phosphopantetheinyl transferase: CK1_01640.
Pyruvate => (S)-2-Acetolactate. (S)-2-Acetolactate + CO2 <=> 2 Pyruvate (R00226, EC 2.2.1.6). Catalysed by acetolactate synthase I/II/III large subunit: CK1_13040, CK1_22030, CK1_35910; acetolactate synthase I/III small subunit: CK1_22040, CK1_30980.
(S)-2-Acetolactate => (R)-2,3-Dihydroxy-3-methylbutanoate. (R)-2,3-Dihydroxy-3-methylbutanoate + NADP+ <=> (S)-2-Acetolactate + NADPH + H+ (R04439, EC 1.1.1.86). Catalysed by ketol-acid reductoisomerase: CK1_30970.
(R)-2,3-Dihydroxy-3-methylbutanoate => 3-Methyl-2-oxobutanoic acid. (R)-2,3-Dihydroxy-3-methylbutanoate <=> 3-Methyl-2-oxobutanoic acid + H2O (R04441, EC 4.2.1.9). Catalysed by dihydroxy-acid dehydratase: CK1_35920.
Pantetheine => Pantetheine 4'-phosphate. ATP + Pantetheine <=> ADP + Pantetheine 4'-phosphate (R02971, EC 2.7.1.33). Catalysed by type III pantothenate kinase: CK1_06180.
N-((R)-Pantothenoyl)-L-cysteine => (R)-4'-Phosphopantothenoyl-L-cysteine. ATP + N-((R)-Pantothenoyl)-L-cysteine <=> ADP + (R)-4'-Phosphopantothenoyl-L-cysteine (R04391, EC 2.7.1.33). Catalysed by type III pantothenate kinase: CK1_06180.

Modules complete in this genome
Valine/isoleucine biosynthesis, pyruvate => valine / 2-oxobutanoate => isoleucine (M00019)
Coenzyme A biosynthesis, pantothenate => CoA (M00120)
